One subsystem of AGORA2 Enterobacter cloacae ERR2221156, a genome-scale metabolic model of Enterobacter cloacae ERR2221156, version 2.01: 397 reactions (part 2 of 2).

- Glycyl-L-glutamine [extracellular space] <=> Glycyl-L-glutamine [periplasm]. Glycyl-L-glutamine diffusion extracellular to periplasm, no gene assigned.
- ATP [cytosol] + Glycyl-L-glutamine [periplasm] + H2O [cytosol] => ADP [cytosol] + Glycyl-L-glutamine [cytosol] + H+ [cytosol] + phosphate [cytosol]. Glycyl-L-glutamine transport via ABC system, periplasmatic, no gene assigned.
- Glycyl-L-glutamate [extracellular space] <=> Glycyl-L-glutamate [periplasm]. Glycyl-L-glutamate diffusion extracellular to periplasm, no gene assigned.
- ATP [cytosol] + Glycyl-L-glutamate [periplasm] + H2O [cytosol] => ADP [cytosol] + Glycyl-L-glutamate [cytosol] + H+ [cytosol] + phosphate [cytosol]. Glycyl-L-glutamate transport via ABC system, periplasmatic, no gene assigned.
- Glycylleucine [extracellular space] <=> Glycylleucine [periplasm]. Glycylleucine diffusion extracellular to periplasm, no gene assigned.
- Glycylleucine [periplasm] + H+ [periplasm] => Glycylleucine [cytosol] + H+ [cytosol]. Transport of Glycylleucine by the Apical Pept1 Amino Acid Transporters, periplasmatic, no gene assigned.
- Glycyl-L-methionine [extracellular space] <=> Glycyl-L-methionine [periplasm]. Glycyl-L-methionine diffusion extracellular to periplasm, no gene assigned.
- ATP [cytosol] + Glycyl-L-methionine [periplasm] + H2O [cytosol] => ADP [cytosol] + Glycyl-L-methionine [cytosol] + H+ [cytosol] + phosphate [cytosol]. Glycyl-L-methionine transport via ABC system, periplasmatic, no gene assigned.
- Glycylphenylalanine [extracellular space] <=> Glycylphenylalanine [periplasm]. Glycylphenylalanine diffusion extracellular to periplasm, no gene assigned.
- ATP [cytosol] + Glycylphenylalanine [periplasm] + H2O [cytosol] => ADP [cytosol] + Glycylphenylalanine [cytosol] + H+ [cytosol] + phosphate [cytosol]. Glycyl-L-phenylalanine transport via ABC system, periplasmatic, no gene assigned.
- Glycylproline [extracellular space] <=> Glycylproline [periplasm]. Glycylproline diffusion extracellular to periplasm, no gene assigned.
- ATP [cytosol] + Glycylproline [periplasm] + H2O [cytosol] => ADP [cytosol] + Glycylproline [cytosol] + H+ [cytosol] + phosphate [cytosol]. Glycyl-L-proline transport via ABC system, periplasmatic, no gene assigned.
- Glycyl-L-tyrosine [extracellular space] <=> Glycyl-L-tyrosine [periplasm]. Glycyl-L-tyrosine diffusion extracellular to periplasm, no gene assigned.
- ATP [cytosol] + Glycyl-L-tyrosine [periplasm] + H2O [cytosol] => ADP [cytosol] + Glycyl-L-tyrosine [cytosol] + H+ [cytosol] + phosphate [cytosol]. Glycyl-L-tyrosine transport via ABC system, periplasmatic, no gene assigned.
- Glycine [extracellular space] <=> Glycine [periplasm]. Glycine diffusion extracellular to periplasm, no gene assigned.
- Glycine [periplasm] + H+ [periplasm] <=> Glycine [cytosol] + H+ [cytosol]. Glycine Reversible Transport via Proton Symport, periplasmatic, no gene assigned.
- Guanosine [extracellular space] <=> Guanosine [periplasm]. Guanosine diffusion extracellular to periplasm, no gene assigned.
- Guanosine [periplasm] + H+ [periplasm] <=> Guanosine [cytosol] + H+ [cytosol]. Guanosine Transport in via Proton Symport Reversible, periplasmatic, no gene assigned.
- H2O [extracellular space] <=> H2O [periplasm]. Water diffusion extracellular to periplasm, no gene assigned.
- H2O [periplasm] <=> H2O [cytosol]. H2O Transport via Diffusion, periplasmatic, no gene assigned.
- Hexadecanoate (n-C16:0) [extracellular space] <=> Hexadecanoate (n-C16:0) [periplasm]. Hexadecanoate (n-C16:0) diffusion extracellular to periplasm, no gene assigned.
- H+ [periplasm] + Hexadecanoate (n-C16:0) [periplasm] => H+ [cytosol] + Hexadecanoate (n-C16:0) [cytosol]. Hexadecanoate transport via proton symport, periplasmatic, no gene assigned.
- hexanesulfonate [extracellular space] <=> hexanesulfonate [periplasm]. hexanesulfonate diffusion extracellular to periplasm, no gene assigned.
- ATP [cytosol] + H2O [cytosol] + hexanesulfonate [periplasm] => ADP [cytosol] + H+ [cytosol] + hexanesulfonate [cytosol] + phosphate [cytosol]. hexanesulfonate transport via ABC system, periplasmatic, no gene assigned.
- ATP [cytosol] + H2O [cytosol] + Hg2+ [cytosol] => ADP [cytosol] + H+ [cytosol] + Hg2+ [periplasm] + phosphate [cytosol]. Mercury (Hg+2) ABC transporter, periplasmatic, no gene assigned.
- Hg2+ [extracellular space] <=> Hg2+ [periplasm]. Hg2+ diffusion extracellular to periplasm, no gene assigned.
- L-histidine [extracellular space] <=> L-histidine [periplasm]. L-histidine diffusion extracellular to periplasm, no gene assigned.
- ATP [cytosol] + H2O [cytosol] + L-histidine [periplasm] => ADP [cytosol] + H+ [cytosol] + L-histidine [cytosol] + phosphate [cytosol]. L-histidine transport via ABC system, periplasmatic (EC 3.6.3.21), no gene assigned.
- Hypoxanthine [extracellular space] <=> Hypoxanthine [periplasm]. Hypoxanthine diffusion extracellular to periplasm, no gene assigned.
- Hypoxanthine [periplasm] => Hypoxanthine [cytosol]. Hypoxanthine transport irreversible, periplasmatic, no gene assigned.
- H+ [extracellular space] <=> H+ [periplasm]. proton diffusion extracellular to periplasm, no gene assigned.
- L-isoleucine [extracellular space] <=> L-isoleucine [periplasm]. L-isoleucine diffusion extracellular to periplasm, no gene assigned.
- ATP [cytosol] + H2O [cytosol] + L-isoleucine [periplasm] => ADP [cytosol] + H+ [cytosol] + L-isoleucine [cytosol] + phosphate [cytosol]. L-isoleucine transport via ABC system, periplasmatic, no gene assigned.
- H+ [periplasm] + L-isoleucine [periplasm] <=> H+ [cytosol] + L-isoleucine [cytosol]. L-isoleucine reversible transport via proton symport, periplasmatic, no gene assigned.
- Inosine [extracellular space] <=> Inosine [periplasm]. Inosine diffusion extracellular to periplasm, no gene assigned.
- H+ [periplasm] + Inosine [periplasm] <=> H+ [cytosol] + Inosine [cytosol]. Inosine Transport in via Proton Symport, Reversible, periplasmatic, no gene assigned.
- Isethionic acid [extracellular space] <=> Isethionic acid [periplasm]. Isethionic acid diffusion extracellular to periplasm, no gene assigned.
- ATP [cytosol] + H2O [cytosol] + Isethionic acid [periplasm] => ADP [cytosol] + H+ [cytosol] + Isethionic acid [cytosol] + phosphate [cytosol]. isethionate transport via ABC system, periplasmatic, no gene assigned.
- potassium [extracellular space] <=> potassium [periplasm]. potassium diffusion extracellular to periplasm, no gene assigned.
- potassium [periplasm] <=> potassium [cytosol]. potassium transport via uniport reversible (facilitated diffusion), periplasmatic, no gene assigned.
- H+ [periplasm] + potassium [cytosol] => H+ [cytosol] + potassium [periplasm]. potassium proton antiporter irreversible, periplasmatic, no gene assigned.
- D-lactate [extracellular space] <=> D-lactate [periplasm]. D-lactate diffusion extracellular to periplasm, no gene assigned.
- H+ [periplasm] + D-lactate [periplasm] <=> H+ [cytosol] + D-lactate [cytosol]. D-Lactate Transport via Proton Symport, periplasmatic, no gene assigned.
- L-lactate [extracellular space] <=> L-lactate [periplasm]. L-lactate diffusion extracellular to periplasm, no gene assigned.
- H+ [periplasm] + L-lactate [periplasm] <=> H+ [cytosol] + L-lactate [cytosol]. L-Lactate Reversible Transport via Proton Symport, periplasmatic, no gene assigned.
- Lactose [extracellular space] <=> Lactose [periplasm]. Lactose diffusion extracellular to periplasm, no gene assigned.
- ATP [cytosol] + H2O [cytosol] + Lactose [periplasm] => ADP [cytosol] + H+ [cytosol] + Lactose [cytosol] + phosphate [cytosol]. lactose transport via ABC system (import), periplasmatic, no gene assigned.
- H+ [periplasm] + Lactose [periplasm] <=> H+ [cytosol] + Lactose [cytosol]. Lactose transport via proton symport, periplasmatic, no gene assigned.
- L-cysteate(1-) [extracellular space] <=> L-cysteate(1-) [periplasm]. L-cysteate(1-) diffusion extracellular to periplasm, no gene assigned.
- L-cysteate(1-) [periplasm] + ATP [cytosol] + H2O [cytosol] => L-cysteate(1-) [cytosol] + ADP [cytosol] + H+ [cytosol] + phosphate [cytosol]. L-cysteate transport via ABC system, periplasmatic, no gene assigned.
- L-leucine [extracellular space] <=> L-leucine [periplasm]. L-leucine diffusion extracellular to periplasm, no gene assigned.
- ATP [cytosol] + H2O [cytosol] + L-leucine [periplasm] => ADP [cytosol] + H+ [cytosol] + L-leucine [cytosol] + phosphate [cytosol]. L-leucine transport via ABC system, periplasmatic, no gene assigned.
- H+ [periplasm] + L-leucine [periplasm] <=> H+ [cytosol] + L-leucine [cytosol]. L-leucine reversible transport via proton symport, periplasmatic, no gene assigned.
- L-lysine [extracellular space] <=> L-lysine [periplasm]. L-lysine diffusion extracellular to periplasm, no gene assigned.
- ATP [cytosol] + H2O [cytosol] + L-lysine [periplasm] => ADP [cytosol] + H+ [cytosol] + L-lysine [cytosol] + phosphate [cytosol]. L-lysine transport via ABC system, periplasmatic (EC 3.6.3.21), no gene assigned.
- H+ [periplasm] + L-lysine [periplasm] <=> H+ [cytosol] + L-lysine [cytosol]. L-lysine reversible transport via proton symport, periplasmatic, no gene assigned.
- Maltohexaose [extracellular space] <=> Maltohexaose [periplasm]. Maltohexaose diffusion extracellular to periplasm, no gene assigned.
- ATP [cytosol] + H2O [cytosol] + Maltohexaose [periplasm] => ADP [cytosol] + H+ [cytosol] + Maltohexaose [cytosol] + phosphate [cytosol]. maltohexaose transport via ABC system, periplasmatic, no gene assigned.
- maltotriose [extracellular space] <=> maltotriose [periplasm]. maltotriose diffusion extracellular to periplasm, no gene assigned.
- ATP [cytosol] + H2O [cytosol] + maltotriose [periplasm] => ADP [cytosol] + H+ [cytosol] + maltotriose [cytosol] + phosphate [cytosol]. Maltotriose transport via ABC system, periplasmatic (EC 3.6.3), no gene assigned.
- Maltose [extracellular space] <=> Maltose [periplasm]. Maltose diffusion extracellular to periplasm, no gene assigned.
- ATP [cytosol] + H2O [cytosol] + Maltose [periplasm] => ADP [cytosol] + H+ [cytosol] + Maltose [cytosol] + phosphate [cytosol]. maltose transport via ABC system, periplasmatic (EC 3.6.3.19), no gene assigned.
- Maltose [periplasm] + Phosphoenolpyruvate [cytosol] => Maltose 6-phosphate [cytosol] + Pyruvate [cytosol]. maltose transport via PEP:Pyr PTS, periplasmatic, no gene assigned.
- L-malate [extracellular space] <=> L-malate [periplasm]. (S)-malate(2-) diffusion extracellular to periplasm, no gene assigned.
- 2 H+ [periplasm] + L-malate [periplasm] => 2 H+ [cytosol] + L-malate [cytosol]. Malate transport via proton symport (2 H), periplasmatic, no gene assigned.
- H+ [periplasm] + L-malate [periplasm] <=> H+ [cytosol] + L-malate [cytosol]. L-malate reversible transport via proton symport, periplasmatic, no gene assigned.
- D-Mannose 6-phosphate [extracellular space] <=> D-Mannose 6-phosphate [periplasm]. D-Mannose 6-phosphate diffusion extracellular to periplasm, no gene assigned.
- D-Mannose 6-phosphate [periplasm] + 2 phosphate [cytosol] => D-Mannose 6-phosphate [cytosol] + 2 phosphate [periplasm]. Mannose-6-phosphate transport via phosphate antiport, periplasmatic, no gene assigned.
- mannotriose (beta-1,4) [extracellular space] <=> mannotriose (beta-1,4) [periplasm]. mannotriose (beta-1,4) diffusion extracellular to periplasm, no gene assigned.
- ATP [cytosol] + H2O [cytosol] + mannotriose (beta-1,4) [periplasm] => ADP [cytosol] + H+ [cytosol] + mannotriose (beta-1,4) [cytosol] + phosphate [cytosol]. mannotriose transport via ABC transporter, periplasmatic, no gene assigned.
- D-Mannose [extracellular space] <=> D-Mannose [periplasm]. D-Mannose diffusion extracellular to periplasm, no gene assigned.
- ATP [cytosol] + H2O [cytosol] + D-Mannose [periplasm] => ADP [cytosol] + H+ [cytosol] + D-Mannose [cytosol] + phosphate [cytosol]. mannose transport via ABC transporter, periplasmatic, no gene assigned.
- D-Mannose [periplasm] + Phosphoenolpyruvate [cytosol] => D-Mannose 6-phosphate [cytosol] + Pyruvate [cytosol]. D-mannose transport via PEP:Pyr PTS, periplasmatic, no gene assigned.
- Melibiose [extracellular space] <=> Melibiose [periplasm]. Melibiose diffusion extracellular to periplasm, no gene assigned.
- ATP [cytosol] + H2O [cytosol] + Melibiose [periplasm] => ADP [cytosol] + H+ [cytosol] + Melibiose [cytosol] + phosphate [cytosol]. melibiose transport via ABC system (import), periplasmatic, no gene assigned.
- L-methionyl-L-alanine [extracellular space] <=> L-methionyl-L-alanine [periplasm]. L-methionyl-L-alanine diffusion extracellular to periplasm, no gene assigned.
- ATP [cytosol] + H2O [cytosol] + L-methionyl-L-alanine [periplasm] => ADP [cytosol] + H+ [cytosol] + L-methionyl-L-alanine [cytosol] + phosphate [cytosol]. L-methionyl-L-alanine transport via ABC system, periplasmatic, no gene assigned.
- L-methionine-R-sulfoxide [extracellular space] <=> L-methionine-R-sulfoxide [periplasm]. L-methionine-R-sulfoxide diffusion extracellular to periplasm, no gene assigned.
- ATP [cytosol] + H2O [cytosol] + L-methionine-R-sulfoxide [periplasm] => ADP [cytosol] + H+ [cytosol] + L-methionine-R-sulfoxide [cytosol] + phosphate [cytosol]. L-methionine R-oxide transport via ABC system, periplasmatic, no gene assigned.
- L-Methionine Sulfoxide [extracellular space] <=> L-Methionine Sulfoxide [periplasm]. L-Methionine Sulfoxide diffusion extracellular to periplasm, no gene assigned.
- ATP [cytosol] + H2O [cytosol] + L-Methionine Sulfoxide [periplasm] => ADP [cytosol] + H+ [cytosol] + L-Methionine Sulfoxide [cytosol] + phosphate [cytosol]. L-methionine S-oxide transport via ABC system, periplasmatic, no gene assigned.
- D-Methionine [extracellular space] <=> D-Methionine [periplasm]. D-Methionine diffusion extracellular to periplasm, no gene assigned.
- ATP [cytosol] + H2O [cytosol] + D-Methionine [periplasm] => ADP [cytosol] + H+ [cytosol] + D-Methionine [cytosol] + phosphate [cytosol]. D-methionine transport via ABC system, periplasmatic, no gene assigned.
- L-methionine [extracellular space] <=> L-methionine [periplasm]. L-methionine diffusion extracellular to periplasm, no gene assigned.
- ATP [cytosol] + H2O [cytosol] + L-methionine [periplasm] => ADP [cytosol] + H+ [cytosol] + L-methionine [cytosol] + phosphate [cytosol]. L-methionine transport via ABC system, periplasmatic, no gene assigned.
- magnesium [extracellular space] <=> magnesium [periplasm]. magnesium diffusion extracellular to periplasm, no gene assigned.
- ATP [cytosol] + H2O [cytosol] + magnesium [periplasm] => ADP [cytosol] + H+ [cytosol] + magnesium [cytosol] + phosphate [cytosol]. magnesium transport via ABC system, periplasmatic, no gene assigned.
- magnesium [cytosol] <=> magnesium [periplasm]. magnesium transport in/out via permease (no H+), periplasmatic, no gene assigned.
- Mn2+ [extracellular space] <=> Mn2+ [periplasm]. Mn2+ diffusion extracellular to periplasm, no gene assigned.
- ATP [cytosol] + H2O [cytosol] + Mn2+ [periplasm] => ADP [cytosol] + H+ [cytosol] + Mn2+ [cytosol] + phosphate [cytosol]. manganese transport via ABC system, periplasmatic, no gene assigned.
- H+ [periplasm] + Mn2+ [periplasm] => H+ [cytosol] + Mn2+ [cytosol]. manganese transport in via proton symport, periplasmatic, no gene assigned.
- D-Mannitol [extracellular space] <=> D-Mannitol [periplasm]. D-Mannitol diffusion extracellular to periplasm, no gene assigned.
- D-Mannitol [periplasm] + Phosphoenolpyruvate [cytosol] => D-Mannitol 1-phosphate [cytosol] + Pyruvate [cytosol]. mannitol transport via PEP:Pyr PTS, periplasmatic, no gene assigned.
- 3-(n-Morpholino)Propanesulfonic Acid [extracellular space] <=> 3-(n-Morpholino)Propanesulfonic Acid [periplasm]. 3-(n-Morpholino)Propanesulfonic Acid diffusion extracellular to periplasm, no gene assigned.
- ATP [cytosol] + H2O [cytosol] + 3-(n-Morpholino)Propanesulfonic Acid [periplasm] => ADP [cytosol] + H+ [cytosol] + 3-(n-Morpholino)Propanesulfonic Acid [cytosol] + phosphate [cytosol]. MOPS transport via ABC system, periplasmatic, no gene assigned.
- Menaquinone 8 [extracellular space] <=> Menaquinone 8 [periplasm]. Menaquinone 8 diffusion extracellular to periplasm, no gene assigned.
- methanesulfonate [extracellular space] <=> methanesulfonate [periplasm]. methanesulfonate diffusion extracellular to periplasm, no gene assigned.
- ATP [cytosol] + H2O [cytosol] + methanesulfonate [periplasm] => ADP [cytosol] + H+ [cytosol] + methanesulfonate [cytosol] + phosphate [cytosol]. methanesulfonate transport via ABC system (periplasm), periplasmatic, no gene assigned.
- Sodium [extracellular space] <=> Sodium [periplasm]. Sodium diffusion extracellular to periplasm, no gene assigned.
- H+ [periplasm] + Sodium [cytosol] <=> H+ [cytosol] + Sodium [periplasm]. Sodium Proton Antiporter (H:Na Is 1:1), periplasmatic, no gene assigned.
- Ammonium [periplasm] <=> Ammonium [cytosol]. Transport of Ammonium ion, periplasmatic, no gene assigned.
- Ammonium [extracellular space] <=> Ammonium [periplasm]. Ammonium diffusion extracellular to periplasm, no gene assigned.
- nickel [extracellular space] <=> nickel [periplasm]. nickel diffusion extracellular to periplasm, no gene assigned.
- ATP [cytosol] + H2O [cytosol] + nickel [periplasm] => ADP [cytosol] + H+ [cytosol] + nickel [cytosol] + phosphate [cytosol]. nickel transport via ABC system, periplasmatic, no gene assigned.
- NMN [extracellular space] <=> NMN [periplasm]. NMN diffusion extracellular to periplasm, no gene assigned.
- NMN [periplasm] => NMN [cytosol]. NMN permease, periplasmatic, no gene assigned.
- Nitrite [extracellular space] <=> Nitrite [periplasm]. Nitrite diffusion extracellular to periplasm, no gene assigned.
- H+ [periplasm] + Nitrite [periplasm] <=> H+ [cytosol] + Nitrite [cytosol]. nitrite transport in via proton symport, reversible, periplasmatic, no gene assigned.
- Nitrate [extracellular space] <=> Nitrate [periplasm]. Nitrate diffusion extracellular to periplasm, no gene assigned.
- H+ [periplasm] + Nitrate [periplasm] => H+ [cytosol] + Nitrate [cytosol]. nitrate transport in via proton symport, periplasmatic, no gene assigned.
- O2 [periplasm] => O2 [cytosol]. O2 transport in via diffusion, periplasmatic, no gene assigned.
- O2 [extracellular space] <=> O2 [periplasm]. O2 diffusion extracellular to periplasm, no gene assigned.
- octadecanoate (n-C18:0) [extracellular space] <=> octadecanoate (n-C18:0) [periplasm]. octadecanoate (n-C18:0) diffusion extracellular to periplasm, no gene assigned.
- H+ [periplasm] + octadecanoate (n-C18:0) [periplasm] => H+ [cytosol] + octadecanoate (n-C18:0) [cytosol]. Octadecanoate transport via proton symport, periplasmatic, no gene assigned.
- oxalate(2-) [cytosol] => oxalate(2-) [periplasm]. Oxalate secretion by diffusion, periplasmatic, no gene assigned.
- oxalate(2-) [extracellular space] <=> oxalate(2-) [periplasm]. oxalate(2-) diffusion extracellular to periplasm, no gene assigned.
- Lead [extracellular space] <=> Lead [periplasm]. Lead diffusion extracellular to periplasm, no gene assigned.
- ATP [cytosol] + H2O [cytosol] + Lead [cytosol] => ADP [cytosol] + H+ [cytosol] + Lead [periplasm] + phosphate [cytosol]. Lead (Pb+2) ABC transporter, periplasmatic, no gene assigned.
- Protoheme [extracellular space] <=> Protoheme [periplasm]. Protoheme diffusion extracellular to periplasm, no gene assigned.
- ATP [cytosol] + H2O [cytosol] + Protoheme [periplasm] => ADP [cytosol] + H+ [cytosol] + Protoheme [cytosol] + phosphate [cytosol]. Heme transport via ABC system, periplasmatic, no gene assigned.
- L-phenylalanine [extracellular space] <=> L-phenylalanine [periplasm]. L-phenylalanine diffusion extracellular to periplasm, no gene assigned.
- H+ [periplasm] + L-phenylalanine [periplasm] <=> H+ [cytosol] + L-phenylalanine [cytosol]. L-phenylalanine reversible transport via proton symport, periplasmatic, no gene assigned.
- ATP [cytosol] + H2O [cytosol] + phosphate [periplasm] => ADP [cytosol] + H+ [cytosol] + 2 phosphate [cytosol]. phosphate transport via ABC system, periplasmatic, no gene assigned.
- H+ [periplasm] + phosphate [periplasm] => H+ [cytosol] + phosphate [cytosol]. PIt6b irreversible, periplasmatic, no gene assigned.
- 3 Sodium [periplasm] + phosphate [periplasm] => 3 Sodium [cytosol] + phosphate [cytosol]. PIt7ir, periplasmatic, no gene assigned.
- phosphate [extracellular space] <=> phosphate [periplasm]. hydrogenphosphate diffusion extracellular to periplasm, no gene assigned.
- (R)-Pantothenate [extracellular space] <=> (R)-Pantothenate [periplasm]. (R)-Pantothenate diffusion extracellular to periplasm, no gene assigned.
- Sodium [periplasm] + (R)-Pantothenate [periplasm] => Sodium [cytosol] + (R)-Pantothenate [cytosol]. Pantothenate sodium symporter, periplasmatic, no gene assigned.
- H+ [cytosol] + Diphosphate [cytosol] => H+ [periplasm] + Diphosphate [periplasm]. Diphosphate export via proton symport, periplasmatic, no gene assigned.
- Diphosphate [extracellular space] <=> Diphosphate [periplasm]. Diphosphate diffusion extracellular to periplasm, no gene assigned.
- Phenylpropanoate [extracellular space] <=> Phenylpropanoate [periplasm]. Phenylpropanoate diffusion extracellular to periplasm, no gene assigned.
- H+ [periplasm] + Phenylpropanoate [periplasm] <=> H+ [cytosol] + Phenylpropanoate [cytosol]. 3-phenylpropionate transport via proton symport, reversible, periplasmatic, no gene assigned.
- L-proline [extracellular space] <=> L-proline [periplasm]. L-proline diffusion extracellular to periplasm, no gene assigned.
- L-proline [periplasm] <=> L-proline [cytosol]. Transport of Proline via Pat4, periplasmatic, no gene assigned.
- ATP [cytosol] + H2O [cytosol] + L-proline [periplasm] => ADP [cytosol] + H+ [cytosol] + phosphate [cytosol] + L-proline [cytosol]. L-proline transport via ABC system, periplasmatic, no gene assigned.
- H+ [periplasm] + L-proline [periplasm] => H+ [cytosol] + L-proline [cytosol]. L proline transport in via proton symport, periplasmatic, no gene assigned.
- Sodium [periplasm] + L-proline [periplasm] => Sodium [cytosol] + L-proline [cytosol]. Na+/Proline-L Symporter, periplasmatic, no gene assigned.
- Ubiquinone-8 [extracellular space] <=> Ubiquinone-8 [periplasm]. Ubiquinone-8 diffusion extracellular to periplasm, no gene assigned.
- Raffinose [extracellular space] <=> Raffinose [periplasm]. Raffinose diffusion extracellular to periplasm, no gene assigned.
- ATP [cytosol] + H2O [cytosol] + Raffinose [periplasm] => ADP [cytosol] + H+ [cytosol] + phosphate [cytosol] + Raffinose [cytosol]. raffinose transport via ABC system (import), periplasmatic, no gene assigned.
- D-ribose [extracellular space] <=> D-ribose [periplasm]. D-ribose diffusion extracellular to periplasm, no gene assigned.
- ATP [cytosol] + H2O [cytosol] + D-ribose [periplasm] => ADP [cytosol] + H+ [cytosol] + phosphate [cytosol] + D-ribose [cytosol]. D-ribose transport via ABC system, periplasmatic (EC 3.6.3.17), no gene assigned.
- ATP [cytosol] + H2O [cytosol] + D-ribose [cytosol] => ADP [cytosol] + H+ [cytosol] + phosphate [cytosol] + D-ribose [periplasm]. D-ribose transport out via ABC system, periplasmatic, no gene assigned.
- L-Rhamnose [extracellular space] <=> L-Rhamnose [periplasm]. L-Rhamnose diffusion extracellular to periplasm, no gene assigned.
- H+ [periplasm] + L-Rhamnose [periplasm] <=> H+ [cytosol] + L-Rhamnose [cytosol]. L-rhamnose transport via proton symport, periplasmatic, no gene assigned.
- Salicin [extracellular space] <=> Salicin [periplasm]. Salicin diffusion extracellular to periplasm, no gene assigned.
- Phosphoenolpyruvate [cytosol] + Salicin [periplasm] => Pyruvate [cytosol] + Salicin 6-phosphate [cytosol]. salicin transport via PEP:Pyr PTS, periplasmatic, no gene assigned.
- D-glucitol [extracellular space] <=> D-glucitol [periplasm]. D-glucitol diffusion extracellular to periplasm, no gene assigned.
- Phosphoenolpyruvate [cytosol] + D-glucitol [periplasm] => Pyruvate [cytosol] + D-Sorbitol 6-phosphate [cytosol]. D sorbitol transport via PEPPyr PTS, periplasmatic, no gene assigned.
- D-serine [extracellular space] <=> D-serine [periplasm]. D-serine diffusion extracellular to periplasm, no gene assigned.
- H+ [periplasm] + D-serine [periplasm] <=> H+ [cytosol] + D-serine [cytosol]. d_Serine transport via proton symport, periplasmatic, no gene assigned.
- L-serine [extracellular space] <=> L-serine [periplasm]. L-serine diffusion extracellular to periplasm, no gene assigned.
- H+ [periplasm] + L-serine [periplasm] <=> H+ [cytosol] + L-serine [cytosol]. L-serine reversible transport via proton symport, periplasmatic, no gene assigned.
- Siroheme [extracellular space] <=> Siroheme [periplasm]. Siroheme diffusion extracellular to periplasm, no gene assigned.
- ATP [cytosol] + H2O [cytosol] + Siroheme [periplasm] => ADP [cytosol] + H+ [cytosol] + phosphate [cytosol] + Siroheme [cytosol]. Siroheme transport via ABC system, periplasmatic, no gene assigned.
- sulfate [extracellular space] <=> sulfate [periplasm]. sulfate diffusion extracellular to periplasm, no gene assigned.
- H+ [periplasm] + sulfate [periplasm] <=> H+ [cytosol] + sulfate [cytosol]. sulfate transport in via proton symport, periplasmatic, no gene assigned.
- ATP [cytosol] + H2O [cytosol] + sulfate [periplasm] => ADP [cytosol] + H+ [cytosol] + phosphate [cytosol] + sulfate [cytosol]. sulfate transport via ABC system, periplasmatic (EC 3.6.3.25), no gene assigned.
- Spermidine [extracellular space] <=> Spermidine [periplasm]. Spermidine diffusion extracellular to periplasm, no gene assigned.
- ATP [cytosol] + H2O [cytosol] + Spermidine [periplasm] => ADP [cytosol] + H+ [cytosol] + phosphate [cytosol] + Spermidine [cytosol]. spermidine transport via ABC system, periplasmatic (EC 3.6.3.31), no gene assigned.
- Stachyose [extracellular space] <=> Stachyose [periplasm]. Stachyose diffusion extracellular to periplasm, no gene assigned.
- ATP [cytosol] + H2O [cytosol] + Stachyose [periplasm] => ADP [cytosol] + H+ [cytosol] + phosphate [cytosol] + Stachyose [cytosol]. stachyose transport via ABC system (import), periplasmatic, no gene assigned.
- Sucrose [extracellular space] <=> Sucrose [periplasm]. Sucrose diffusion extracellular to periplasm, no gene assigned.
- Phosphoenolpyruvate [cytosol] + Sucrose [periplasm] => Pyruvate [cytosol] + Sucrose 6-phosphate [cytosol]. sucrose transport via PEP:Pyr PTS, periplasmatic, no gene assigned.
- sulfoacetate [extracellular space] <=> sulfoacetate [periplasm]. sulfoacetate diffusion extracellular to periplasm, no gene assigned.
- ATP [cytosol] + H2O [cytosol] + sulfoacetate [periplasm] => ADP [cytosol] + H+ [cytosol] + phosphate [cytosol] + sulfoacetate [cytosol]. sulfoacetate transport via ABC system, periplasmatic, no gene assigned.
- Taurine [extracellular space] <=> Taurine [periplasm]. Taurine diffusion extracellular to periplasm, no gene assigned.
- ATP [cytosol] + H2O [cytosol] + Taurine [periplasm] => ADP [cytosol] + H+ [cytosol] + phosphate [cytosol] + Taurine [cytosol]. taurine transport via ABC system, periplasmatic (EC 3.6.3.36), no gene assigned.
- Thiamin [extracellular space] <=> Thiamin [periplasm]. Thiamin diffusion extracellular to periplasm, no gene assigned.
- ATP [cytosol] + H2O [cytosol] + Thiamin [periplasm] => ADP [cytosol] + H+ [cytosol] + phosphate [cytosol] + Thiamin [cytosol]. thiamine transport via ABC system, periplasmatic, no gene assigned.
- H+ [cytosol] + Thiamin [periplasm] <=> H+ [periplasm] + Thiamin [cytosol]. Thiamine Transport in via Proton Antiport, periplasmatic, no gene assigned.
- L-threonine [extracellular space] <=> L-threonine [periplasm]. L-threonine diffusion extracellular to periplasm, no gene assigned.
- H+ [periplasm] + L-threonine [periplasm] <=> H+ [cytosol] + L-threonine [cytosol]. L-threonine reversible transport via proton symport, periplasmatic, no gene assigned.
- Thymidine [extracellular space] <=> Thymidine [periplasm]. Thymidine diffusion extracellular to periplasm, no gene assigned.
- H+ [periplasm] + Thymidine [periplasm] <=> H+ [cytosol] + Thymidine [cytosol]. Thymidine Transport in via Proton Symport Reversible, periplasmatic, no gene assigned.
- Trehalose [extracellular space] <=> Trehalose [periplasm]. Trehalose diffusion extracellular to periplasm, no gene assigned.
- Phosphoenolpyruvate [cytosol] + Trehalose [periplasm] => Pyruvate [cytosol] + alpha,alpha-Trehalose 6-phosphate [cytosol]. trehalose transport via PEP:Pyr PTS, periplasmatic (EC 2.7.1.69), no gene assigned.
- L-tryptophan [extracellular space] <=> L-tryptophan [periplasm]. L-tryptophan diffusion extracellular to periplasm, no gene assigned.
- H+ [periplasm] + L-tryptophan [periplasm] <=> H+ [cytosol] + L-tryptophan [cytosol]. L-tryptophan reversible transport via proton symport, periplasmatic, no gene assigned.
- thiosulfate(2-) [extracellular space] <=> thiosulfate(2-) [periplasm]. thiosulfate(2-) diffusion extracellular to periplasm, no gene assigned.
- ATP [cytosol] + H2O [cytosol] + thiosulfate(2-) [periplasm] => ADP [cytosol] + H+ [cytosol] + phosphate [cytosol] + thiosulfate(2-) [cytosol]. thiosulfate transport via ABC system, periplasmatic (EC 3.6.3.25), no gene assigned.
- tetradecanoate (n-C14:0) [extracellular space] <=> tetradecanoate (n-C14:0) [periplasm]. tetradecanoate (n-C14:0) diffusion extracellular to periplasm, no gene assigned.
- H+ [periplasm] + tetradecanoate (n-C14:0) [periplasm] => H+ [cytosol] + tetradecanoate (n-C14:0) [cytosol]. Tetradecanoate transport via proton symport, periplasmatic, no gene assigned.
- L-tyrosine [extracellular space] <=> L-tyrosine [periplasm]. L-tyrosine diffusion extracellular to periplasm, no gene assigned.
- H+ [periplasm] + L-tyrosine [periplasm] <=> H+ [cytosol] + L-tyrosine [cytosol]. L-tyrosine reversible transport via proton symport, periplasmatic, no gene assigned.
- uracil [extracellular space] <=> uracil [periplasm]. uracil diffusion extracellular to periplasm, no gene assigned.
- H+ [periplasm] + uracil [periplasm] => H+ [cytosol] + uracil [cytosol]. uracil transport in via proton symport, periplasmatic, no gene assigned.
- Uridine [extracellular space] <=> Uridine [periplasm]. Uridine diffusion extracellular to periplasm, no gene assigned.
- H+ [periplasm] + Uridine [periplasm] <=> H+ [cytosol] + Uridine [cytosol]. Uridine Transport in via Proton Symport Reversible, periplasmatic, no gene assigned.
- L-valine [extracellular space] <=> L-valine [periplasm]. L-valine diffusion extracellular to periplasm, no gene assigned.
- ATP [cytosol] + H2O [cytosol] + L-valine [periplasm] => ADP [cytosol] + H+ [cytosol] + phosphate [cytosol] + L-valine [cytosol]. L-valine transport via ABC system, periplasmatic, no gene assigned.
- H+ [periplasm] + L-valine [periplasm] <=> H+ [cytosol] + L-valine [cytosol]. L-valine reversible transport via proton symport, periplasmatic, no gene assigned.
- Xanthine [extracellular space] <=> Xanthine [periplasm]. Xanthine diffusion extracellular to periplasm, no gene assigned.
- H+ [periplasm] + Xanthine [periplasm] => H+ [cytosol] + Xanthine [cytosol]. xanthine transport in via proton symport, periplasmatic, no gene assigned.
- aldehydo-D-xylose [extracellular space] <=> aldehydo-D-xylose [periplasm]. aldehydo-D-xylose diffusion extracellular to periplasm, no gene assigned.
- ATP [cytosol] + H2O [cytosol] + aldehydo-D-xylose [periplasm] => ADP [cytosol] + H+ [cytosol] + phosphate [cytosol] + aldehydo-D-xylose [cytosol]. D-xylose transport via ABC system, periplasmatic, no gene assigned.
- aldehydo-D-xylose [periplasm] <=> aldehydo-D-xylose [cytosol]. D-Xylose Reversible Transport, periplasmatic, no gene assigned.
- Zinc [extracellular space] <=> Zinc [periplasm]. Zinc diffusion extracellular to periplasm, no gene assigned.
- ATP [cytosol] + H2O [cytosol] + Zinc [periplasm] => ADP [cytosol] + H+ [cytosol] + phosphate [cytosol] + Zinc [cytosol]. zinc transport via ABC system, periplasmatic (EC 3.6.3.5), no gene assigned.

Subsystem: Transport, periplasmatic